Organism: Gallus gallus

Inferred computationally, by protein orthology, from the curated human pathway; names of forms and residue numbers follow that pathway's proteins.

Steps (the source gives no order):

Step 1. MAOA:FAD oxidatively deaminates of 5HT
5HT + O2 + H2O → 5HIALD + NH4+ + H2O2
Takes place in: cytosol
Catalysed by: MAOA:FAD [mitochondrial outer membrane], primary methylamine oxidase activity (EC 1.4.3.21)
Where:
  5HT = serotonin(1+)
  5HIALD = (5-hydroxyindol-3-yl)acetaldehyde
  MAOA:FAD = complex of FAD(3-), MAOA
Evidence (PubMed): 2764901, 6408492
Follows, from another pathway: SERT mediates serotonin uptake

Step 2. MAOA inhibitors bind MAOA:FAD
MAOA:FAD [mitochondrial outer membrane] + MAOA Inhibitors [cytosol] → MAOA:FAD:MAOA Inhibitors [mitochondrial outer membrane]
Where:
  MAOA Inhibitors = any of GNF-Pf-695, pirlindole, Parnate®, selegiline, toloxatone, isocarboxazid, bifemelane
  GNF-Pf-695 = moclobemide [Guide to Pharmacology:7428]
  pirlindole = pirlindole [Guide to Pharmacology:6638]
  Parnate® = tranylcypromine [Guide to Pharmacology:5281]
  selegiline = selegiline [Guide to Pharmacology:6639]
  toloxatone = toloxatone [PubChem Compound:34521]
  isocarboxazid = isocarboxazid [Guide to Pharmacology:7204]
  bifemelane = bifemelane [Guide to Pharmacology:11742]
  MAOA:FAD:MAOA Inhibitors = complex of MAOA:FAD, MAOA Inhibitors
Evidence (PubMed): 9564636, 21680183, 15110846, 21200377, 26316187, 8875133, 31045589, 18426226, 1705137

Members (1): MAOA

Pathway: Biogenic amines are oxidatively deaminated to aldehydes by MAOA and MAOB
Reactome R-GGA-141333; GO: xenobiotic metabolic process (GO:0006805)

Part of: Amine Oxidase reactions

Evidence (PubMed): 9443166, 11468017